Pathway: Ribosome biogenesis in eukaryotes - Hylobates moloch (silvery gibbon)
KEGG pathway hmh03008
Organism: Hylobates moloch (silvery gibbon) (Eukaryotes > Animals > Mammals > Primates)
Derived from the reference map by orthology, which does not show that the pathway is active here.
Class: Genetic Information Processing > Translation

[Genes]
* POP1 (116813460): ribonucleases P/MRP protein subunit POP1 isoform X1 [K01164; EC 3.1.26.5]
* 116464602: small subunit 18S ribosomal RNA [K01979]
* 116477594: large subunit 28S/25S ribosomal RNA [K01982]
* 116464278: 5.8S ribosomal RNA [K01986]
* 116477596: large subunit 5.8S ribosomal RNA [K01986]
* CSNK2A1 (116461175): casein kinase II subunit alpha [K03097; EC 2.7.11.1]
* CSNK2A2 (116471321): casein kinase II subunit alpha' [K03097; EC 2.7.11.1]
* CSNK2B (116460270): casein kinase II subunit beta isoform X2 [K03115]
* EIF6 (116460944): translation initiation factor 6 [K03264]
* POP5 (116477816): ribonuclease P/MRP protein subunit POP5 [K03537; EC 3.1.26.5]
* POP4 (116478823): ribonuclease P protein subunit p29 isoform X1 [K03538; EC 3.1.26.5]
* RPP30 (116457685): ribonuclease P protein subunit p30 isoform X3 [K03539; EC 3.1.26.5]
* DROSHA (116456632): ribonuclease 3 isoform X4 [K03685; EC 3.1.26.3]
* GTPBP4 (116475855): nucleolar GTP-binding protein [K06943]
* RIOK1 (116460150): serine/threonine-protein kinase RIO1 isoform X2 [K07178; EC 2.7.11.1]
* RIOK2 (116470979): serine/threonine-protein kinase RIO2 isoform X1 [K07179; EC 2.7.11.1]
* NMD3 (116481197): 60S ribosomal export protein NMD3 [K07562]
* 116457394: LOW QUALITY PROTEIN: GTP-binding nuclear protein Ran-like [K07936]
* RAN (116477680): GTP-binding nuclear protein Ran [K07936]
* 116480354: GTP-binding nuclear protein Ran-like [K07936]
* RCL1 (116458558): RNA 3'-terminal phosphate cyclase-like protein [K11108]
* NHP2 (116471922): H/ACA ribonucleoprotein complex subunit 2 [K11129]
* NOP10 (116482043): H/ACA ribonucleoprotein complex subunit 3 [K11130]
* DKC1 (116812150): H/ACA ribonucleoprotein complex subunit 4 [K11131; EC 5.4.99.-]
* NOB1 (116471448): RNA-binding protein NOB1 [K11883]
* XRN1 (116462003): 5'-3' exoribonuclease 1 [K12618; EC 3.1.13.-]
* XRN2 (116460866): 5'-3' exoribonuclease 2 [K12619; EC 3.1.13.-]
* 116468696: 5'-3' exoribonuclease 2 [K12619; EC 3.1.13.-]
* SNU13 (116458943): U4/U6 small nuclear ribonucleoprotein SNU13 [K12845]
* REXO2 (116476964): oligoribonuclease [K13288; EC 3.1.-.-]
* 116464747: nuclear RNA export factor [K14284]
* NXF1 (116468903): nuclear RNA export factor [K14284]
* NXF3 (116811141): nuclear RNA export factor [K14284]
* 116811887: nuclear RNA export factor [K14284]
* NXT1 (116461144): NTF2-related export protein 1/2 [K14285]
* NXT2 (116811950): NTF2-related export protein 1/2 [K14285]
* 116464207: exportin-1 [K14290]
* 116464463: exportin-1 [K14290]
* XPO1 (116482965): exportin-1 [K14290]
* 116456501: small nucleolar RNA SNORD3 [K14483]
* 116456502: small nucleolar RNA SNORD3 [K14483]
* 116456503: small nucleolar RNA SNORD3 [K14483]
* 116457181: small nucleolar RNA SNORD3 [K14483]
* 116458190: small nucleolar RNA SNORD3 [K14483]
* 116458191: small nucleolar RNA SNORD3 [K14483]
* 116461582: small nucleolar RNA SNORD3 [K14483]
* 116463467: small nucleolar RNA SNORD3 [K14483]
* 116463490: small nucleolar RNA SNORD3 [K14483]
* 116463541: small nucleolar RNA SNORD3 [K14483]
* 116463634: small nucleolar RNA SNORD3 [K14483]
* 116464396: small nucleolar RNA SNORD3 [K14483]
* 116464652: small nucleolar RNA SNORD3 [K14483]
* 116466252: small nucleolar RNA SNORD3 [K14483]
* 116466253: small nucleolar RNA SNORD3 [K14483]
* 116467756: small nucleolar RNA SNORD3 [K14483]
* 116467757: small nucleolar RNA SNORD3 [K14483]
* 116467758: small nucleolar RNA SNORD3 [K14483]
* 116470144: small nucleolar RNA SNORD3 [K14483]
* 116470145: small nucleolar RNA SNORD3 [K14483]
* 116470146: small nucleolar RNA SNORD3 [K14483]
* 116470147: small nucleolar RNA SNORD3 [K14483]
* 116472138: small nucleolar RNA SNORD3 [K14483]
* 116472139: small nucleolar RNA SNORD3 [K14483]
* 116474075: small nucleolar RNA SNORD3 [K14483]
* 116476093: small nucleolar RNA SNORD3 [K14483]
* 116476094: small nucleolar RNA SNORD3 [K14483]
* 116477606: small nucleolar RNA SNORD3 [K14483]
* 116477992: small nucleolar RNA SNORD3 [K14483]
* 116477997: small nucleolar RNA SNORD3 [K14483]
* 116478002: small nucleolar RNA SNORD3 [K14483]
* 116478004: small nucleolar RNA SNORD3 [K14483]
* 116478009: small nucleolar RNA SNORD3 [K14483]
* 116479837: small nucleolar RNA SNORD3 [K14483]
* 116482836: small nucleolar RNA SNORD3 [K14483]
* 116482837: small nucleolar RNA SNORD3 [K14483]
* 116482838: small nucleolar RNA SNORD3 [K14483]
* 116484418: small nucleolar RNA SNORD3 [K14483]
* 116484419: small nucleolar RNA SNORD3 [K14483]
* 116484420: small nucleolar RNA SNORD3 [K14483]
* 116484421: small nucleolar RNA SNORD3 [K14483]
* 116810012: small nucleolar RNA SNORD3 [K14483]
* 116810014: small nucleolar RNA SNORD3 [K14483]
* 116812414: small nucleolar RNA SNORD3 [K14483]
* 116812415: small nucleolar RNA SNORD3 [K14483]
* 116814058: small nucleolar RNA SNORD3 [K14483]
* 116814059: small nucleolar RNA SNORD3 [K14483]
* NAT10 (116476368): N-acetyltransferase 10 [K14521; EC 2.3.1.-]
* RPP38 (116474298): ribonuclease P protein subunit p38 [K14523; EC 3.1.26.5]
* RPP25L (116475032): ribonuclease P protein subunit p25-like protein [K14525; EC 3.1.26.5]
* RPP25 (116481917): ribonuclease P protein subunit p25 [K14525; EC 3.1.26.5]
* 116463855: ribonuclease P protein subunit p20 isoform X2 [K14527; EC 3.1.26.5]
* 116463859: ribonuclease P protein subunit p20 [K14527; EC 3.1.26.5]
* RPP40 (116460367): ribonuclease P protein subunit p40 isoform X1 [K14530; EC 3.1.26.5]
* EFL1 (116481561): ribosome assembly protein 1 [K14536; EC 3.6.5.-]
* GNL2 (116472962): nuclear GTP-binding protein [K14537]
* ERCC8 (116462345): nuclear GTP-binding protein [K14538]
* GNL3 (116473392): nuclear GTP-binding protein [K14538]
* GNL3L (116811715): nuclear GTP-binding protein [K14538]
* LSG1 (116479984): large subunit GTPase 1 [K14539; EC 3.6.1.-]
* NOL6 (116458273): U3 small nucleolar RNA-associated protein 22 [K14544]
* WDR43 (116480515): U3 small nucleolar RNA-associated protein 5 [K14546]
* UTP4 (116471433): U3 small nucleolar RNA-associated protein 4 [K14548]
* UTP15 (116462295): U3 small nucleolar RNA-associated protein 15 [K14549]
* HEATR1 (116457261): U3 small nucleolar RNA-associated protein 10 [K14550]
* WDR75 (116810554): NET1-associated nuclear protein 1 (U3 small nucleolar RNA-associated protein 17) [K14552]
* 116463553: U3 small nucleolar RNA-associated protein 18 [K14553]
* 116463572: U3 small nucleolar RNA-associated protein 18 [K14553]
* WDR36 (116470947): U3 small nucleolar RNA-associated protein 21 [K14554]
* TBL3 (116462645): U3 small nucleolar RNA-associated protein 13 [K14555]
* WDR3 (116469539): U3 small nucleolar RNA-associated protein 12 [K14556]
* UTP6 (116474325): U3 small nucleolar RNA-associated protein 6 [K14557]
* PWP2 (116482052): periodic tryptophan protein 2 [K14558]
* MPHOSPH10 (116483141): U3 small nucleolar ribonucleoprotein protein MPP10 [K14559]
* IMP3 (116482456): U3 small nucleolar ribonucleoprotein protein IMP3 [K14560]
* IMP4 (116462937): U3 small nucleolar ribonucleoprotein protein IMP4 [K14561]
* TCOF1 (116471715): Treacher Collins syndrome protein [K14562]
* FBLL1 (116471827): rRNA 2'-O-methyltransferase fibrillarin [K14563; EC 2.1.1.-]
* FBL (116480692): rRNA 2'-O-methyltransferase fibrillarin [K14563; EC 2.1.1.-]
* NOP56 (116461215): nucleolar protein 56 [K14564]
* NOP58 (116810434): nucleolar protein 58 [K14565]
* FCF1 (116484628): U3 small nucleolar RNA-associated protein 24 [K14566]
* UTP14C (116467313): U3 small nucleolar RNA-associated protein 14 [K14567]
* UTP14A (116812032): U3 small nucleolar RNA-associated protein 14 [K14567]
* EMG1 (116472617): ribosomal RNA small subunit methyltransferase NEP1 isoform X1 [K14568; EC 2.1.1.260]
* BMS1 (116461354): ribosome biogenesis protein BMS1 [K14569]
* 116465144: RNA exonuclease [K14570; EC 3.1.-.-]
* REXO5 (116471109): RNA exonuclease [K14570; EC 3.1.-.-]
* REXO1 (116483050): RNA exonuclease [K14570; EC 3.1.-.-]
* NVL (116457463): ribosome biogenesis ATPase [K14571]
* MDN1 (116469751): midasin [K14572]
* RBM28 (116814321): nucleolar protein 4 [K14573]
* SBDS (116811960): ribosome maturation protein SDO1 [K14574]
* AFG2A (116463618): ATPase family gene 2 protein homolog A [K14575]
* AK6 (116462492): adenylate kinase isoenzyme 6 isoform X1 [K18532; EC 2.7.4.3]
